Organism: Mycobacterium timonense. Proteins placed by automatic annotation (unreviewed entries).

Member: molybdopterin molybdotransferase (EC 2.10.1.1). Genes: moeA1 (MTIM_04880, A0A7I9Z0V0), moeA2 (MTIM_38750, A0A7I9ZBA1)
  adenylyl-molybdopterin + molybdate = Mo-molybdopterin + AMP + H(+) [RHEA:35047]
Member: GTP 3',8-cyclase (EC 4.1.99.22). Genes: moaA2 (MTIM_03830, A0A7I9Z0K2)
  GTP + AH2 + S-adenosyl-L-methionine = (8S)-3',8-cyclo-7,8-dihydroguanosine 5'-triphosphate + 5'-deoxyadenosine + L-methionine + A + H(+) [RHEA:49576]
Member: cyclic pyranopterin monophosphate synthase (EC 4.6.1.17). Genes: moaC2 (MTIM_03780, A0A7I9Z0J9)
  (8S)-3',8-cyclo-7,8-dihydroguanosine 5'-triphosphate = cyclic pyranopterin phosphate + diphosphate [RHEA:49580]
Other members. Genes: moaD2 (MTIM_03820, A0A7I9Z0X7)

Pathway: molybdopterin biosynthesis (cofactor biosynthesis) in Mycobacterium timonense.
